Gut microbiome atlas model msp_0834: Glycine, serine and threonine metabolism
Organism: unclassified Dialister (metagenomic species pangenome msp_0834)
23 reactions.
The model file names no subsystems; reactions are grouped by the subsystem or pathway that their identifiers have in BiGG, VMH, KEGG or MetaCyc, so a group may be only a fragment of its pathway.

1. Succinyl-CoA:glycine C-succinyl-transferase(decarboxylating), EC 2.3.1.29, 2.3.1.37
   CoA + L-2-Amino-acetoacetate -> Acetyl-CoA + Glycine  (cytosol)

2. L-Threonine acetaldehyde-lyase, EC 4.1.2.5
   Glycine + Acetaldehyde -> L-Threonine  (cytosol)

3. L-threonine ammonia-lyase, EC 4.3.1.19
   L-Threonine -> NH3 + 2-Oxobutyrate  (cytosol)

4. L-Cystathionine Lysteine-lyase (deaminating), EC 4.4.1.1
   H2O + Cystathionine <-> NH3 + L-Cysteine + 2-Oxobutyrate  (cytosol)

5. 5,10-Methylenetetrahydrofolate:glycine hydroxymethyltransferase, EC 2.1.2.1
   H2O + Glycine + 5-10-Methylenetetrahydrofolate <-> L-Serine + Tetrahydrofolate  (cytosol)

6. L-serine ammonia-lyase, EC 4.2.1.13, 4.3.1.15, 4.3.1.17, 4.3.1.19
   L-Serine -> NH3 + Pyruvate  (cytosol)

7. L-Serine hydro-lyase (adding indoleglycerol-phosphate), EC 4.2.1.20
   L-Serine + Indoleglycerol phosphate -> H2O + L-Tryptophan + Glyceraldehyde3-phosphate  (cytosol)

8. CDPdiacylglycerol:L-serine 3-O-phosphatidyltransferase, EC 2.7.8.8
   L-Serine + CDP-diacylglycerol -> CMP + H+ + ps_BS  (cytosol)

9. S-aminomethyldihydrolipoylprotein:(6S)-tetrahydrofolate, EC 2.1.2.10
   Tetrahydrofolate + S-Aminomethyldihydrolipoylprotein <-> NH3 + 5-10-Methylenetetrahydrofolate + Dihydrolipolprotein  (cytosol)

10. dihydrolipoylprotein:NAD+ oxidoreductase, EC 1.8.1.4
   NAD + Dihydrolipolprotein <-> NADH + H+ + Lipoylprotein  (cytosol)

11. glycine:lipoylprotein oxidoreductase (decarboxylating and, EC 1.4.4.2
   Glycine + H+ + Lipoylprotein -> CO2 + S-Aminomethyldihydrolipoylprotein  (cytosol)

12. ATP:L-aspartate 4-phosphotransferase, EC 2.7.2.4
   ATP + L-Aspartate + H+ <-> ADP + 4-Phospho-L-aspartate  (cytosol)

13. L-Aspartate-4-semialdehyde:NADP+ oxidoreductase (phosphorylating), EC 1.2.1.11
   NADP + Phosphate + L-Aspartate4-semialdehyde <-> NADPH + 4-Phospho-L-aspartate  (cytosol)

14. Sarcosine:oxygen oxidoreductase (demethylating), EC 1.5.3.1
   H2O + O2 + Sarcosine -> H2O2 + Glycine + Formaldehyde  (cytosol)

15. D-Glycerate:NADP+ 2-oxidoreductase, EC 1.1.1.26, 1.1.1.29, 1.1.1.81
   NADH + H+ + Hydroxypyruvate -> NAD + Glycerate  (cytosol)

16. D-Glycerate:NADP+ 2-oxidoreductase, EC 1.1.1.79, 1.1.1.81
   NADPH + H+ + Hydroxypyruvate -> NADP + Glycerate  (cytosol)

17. ATP:L-homoserine O-phosphotransferase, EC 2.7.1.39
   ATP + L-Homoserine -> ADP + O-Phospho-L-homoserine  (cytosol)

18. O-Phospho-L-homoserine phospho-lyase (adding water), EC 4.2.3.1, 4.2.99.2
   H2O + O-Phospho-L-homoserine -> Phosphate + H+ + L-Threonine  (cytosol)

19. p-cumic alcohol:NAD+ oxidoreductase, EC 1.2.1.8
   H2O + NAD + Betaine aldehyde -> NADH + 2 H+ + BET  (cytosol)

20. p-Cumic alcohol:NADP+ oxidoreductase, EC 1.2.1.8
   H2O + NADP + Betaine aldehyde -> NADPH + 2 H+ + BET  (cytosol)

21. 3-Phosphoserine:2-oxoglutarate aminotransferase, EC 2.6.1.52
   2-Oxoglutarate + phosphoserine <-> L-Glutamate + 3-Phosphonooxypyruvate  (cytosol)

22. 3-Phospho-D-glycerate:NAD+ 2-oxidoreductase, EC 1.1.1.95
   NADH + H+ + 3-Phosphonooxypyruvate -> NAD + 3-Phosphoglycerate  (cytosol)

23. L-Allothreonine acetaldehyde-lyase, EC 4.1.2.5
   L-Allothreonine -> Glycine + Acetaldehyde  (cytosol)